Organism: Chondrus crispus
Source: MapMan bin assignment (Mercator4 X4, Ensembl Plants 39)

Large subunit (1):
CHC_T00010332001

Subunit (1):
CHC_T00009403001

MapMan bin: RNA processing > RNA splicing > U2-type-intron-specific major spliceosome > U2 small nuclear ribonucleoprotein particle (snRNP) > U2AF pre-RNA splicing auxiliary factor complex
Identifier: 16.4.1.2.11
Parent bin: RNA processing > RNA splicing > U2-type-intron-specific major spliceosome > U2 small nuclear ribonucleoprotein particle (snRNP)
Child terms with annotated genes: RNA processing > RNA splicing > U2-type-intron-specific major spliceosome > U2 small nuclear ribonucleoprotein particle (snRNP) > U2AF pre-RNA splicing auxiliary factor complex > large subunit (1); RNA processing > RNA splicing > U2-type-intron-specific major spliceosome > U2 small nuclear ribonucleoprotein particle (snRNP) > U2AF pre-RNA splicing auxiliary factor complex > small subunit (1)
